Pyruvate fermentation in Kosakonia arachidis

Class: Fermentation. Proteins placed by automatic annotation (unreviewed entries).

Sub-pathway: formate from pyruvate
Step 1 of 1: formate C-acetyltransferase (EC 2.3.1.54). Genes: SAMN05192562_101759 (A0A1I6YUP4)
  formate + acetyl-CoA = pyruvate + CoA [RHEA:11844]
